Organism: Moraxella lacunata. Proteins placed by automatic annotation (unreviewed entries).

Other members. Genes: spoT (NCTC7911_01389, A0A1B8PYG3)

Pathway: ppGpp biosynthesis (purine metabolism) in Moraxella lacunata.
